Protein translocation > endoplasmic reticulum > GET post-translational insertion system > GET4-GET5 scaffold subcomplex > component SGT2
Cucumis sativus, MapMan bin assignment (MapMan store resource 536)

Identifier: 23.3.2.4.2
Parent bin: Protein translocation > endoplasmic reticulum > GET post-translational insertion system > GET4-GET5 scaffold subcomplex

Genes assigned to this bin (1):
- csav3_4g028230
